AGORA2 Clostridium phoceensis DSM 100334: Glyoxylate and dicarboxylate metabolism
Organism: Clostridium phoceensis DSM 100334
5 reactions and 8 genes.

reaction | equation | compartment | EC | gene rule | PMID
Glyoxylate Oxidase | glyoxylate + Water + Nicotinamide adenine dinucleotide -> 2 proton + Nicotinamide adenine dinucleotide - reduced + oxalate(2-) | cytosol | - | BN1969_RS00715 or BN1969_RS12545 | -
Phosphoglycolate Phosphatase | 2-phosphonatoglycolate(3-) + Water -> glycolate + hydrogenphosphate | cytosol | 3.1.3.18 | BN1969_RS04375 or BN1969_RS12855 | -
L(+)-tartrate dehydratase | L-tartrate -> Water + Oxaloacetate | cytosol | 4.2.1.32 | BN1969_RS07445 or (BN1969_RS14195 or BN1969_RS07455) | -
tartronate semialdehyde reductase irreversible | 2-Hydroxy-3-oxopropanoate + proton + Nicotinamide adenine dinucleotide - reduced -> D-glycerate + Nicotinamide adenine dinucleotide | cytosol | - | BN1969_RS06440 | -
tartronate semialdehyde reductase, NADP | 2-Hydroxy-3-oxopropanoate + proton + Nicotinamide adenine dinucleotide phosphate - reduced <-> D-glycerate + Nicotinamide adenine dinucleotide phosphate | cytosol | 1.1.1.60 | BN1969_RS06440 | -